Lysine biosynthesis - Alysiella crassa
KEGG pathway acrs00300
Organism: Alysiella crassa (Prokaryotes > Bacteria > Betaproteobacteria > Alysiella)
Genes are placed on KEGG's reference pathway by orthology. The organism may not use every step.
Class: Metabolism > Amino acid metabolism

[Lysine biosynthesis, succinyl-DAP pathway, aspartate => lysine (module M00016, complete in this genome)]
1) L-Aspartate => 4-Phospho-L-aspartate. ATP + L-Aspartate <=> ADP + 4-Phospho-L-aspartate (R00480, EC 2.7.2.4). Catalysed by aspartate kinase: LVJ80_10950.
2) 4-Phospho-L-aspartate => L-Aspartate 4-semialdehyde. L-Aspartate 4-semialdehyde + Orthophosphate + NADP+ <=> 4-Phospho-L-aspartate + NADPH + H+ (R02291, EC 1.2.1.11). Catalysed by aspartate-semialdehyde dehydrogenase: asd (LVJ80_03755).
3) L-Aspartate 4-semialdehyde => (2S,4S)-4-Hydroxy-2,3,4,5-tetrahydrodipicolinate. L-Aspartate 4-semialdehyde + Pyruvate <=> (2S,4S)-4-Hydroxy-2,3,4,5-tetrahydrodipicolinate + H2O (R10147, EC 4.3.3.7). Catalysed by 4-hydroxy-tetrahydrodipicolinate synthase: dapA (LVJ80_11150).
4) (2S,4S)-4-Hydroxy-2,3,4,5-tetrahydrodipicolinate => 2,3,4,5-Tetrahydrodipicolinate. 2,3,4,5-Tetrahydrodipicolinate + NAD+ + H2O <=> (2S,4S)-4-Hydroxy-2,3,4,5-tetrahydrodipicolinate + NADH + H+ (R04198, EC 1.17.1.8). Catalysed by 4-hydroxy-tetrahydrodipicolinate reductase: dapB (LVJ80_03180). Alternatively: 2,3,4,5-Tetrahydrodipicolinate + NADP+ + H2O <=> (2S,4S)-4-Hydroxy-2,3,4,5-tetrahydrodipicolinate + NADPH + H+ (R04199, EC 1.17.1.8). Catalysed by 4-hydroxy-tetrahydrodipicolinate reductase: dapB.
5) 2,3,4,5-Tetrahydrodipicolinate => N-Succinyl-2-L-amino-6-oxoheptanedioate. Succinyl-CoA + 2,3,4,5-Tetrahydrodipicolinate + H2O <=> CoA + N-Succinyl-2-L-amino-6-oxoheptanedioate (R04365, EC 2.3.1.117). Catalysed by 2,3,4,5-tetrahydropyridine-2,6-dicarboxylate N-succinyltransferase: dapD (LVJ80_01105).
6) N-Succinyl-2-L-amino-6-oxoheptanedioate <=> N-Succinyl-LL-2,6-diaminoheptanedioate. N-Succinyl-LL-2,6-diaminoheptanedioate + 2-Oxoglutarate <=> N-Succinyl-2-L-amino-6-oxoheptanedioate + L-Glutamate (R04475, EC 2.6.1.17). Catalysed by acetylornithine/N-succinyldiaminopimelate aminotransferase: LVJ80_10565; N-succinyldiaminopimelate aminotransferase: dapC (LVJ80_10545).
7) N-Succinyl-LL-2,6-diaminoheptanedioate => LL-2,6-Diaminoheptanedioate. N-Succinyl-LL-2,6-diaminoheptanedioate + H2O <=> Succinate + LL-2,6-Diaminoheptanedioate (R02734, EC 3.5.1.18). Catalysed by succinyl-diaminopimelate desuccinylase: dapE (LVJ80_10915).
8) LL-2,6-Diaminoheptanedioate <=> meso-2,6-Diaminoheptanedioate (R02735, EC 5.1.1.7). Catalysed by diaminopimelate epimerase: dapF (LVJ80_06345).
9) meso-2,6-Diaminoheptanedioate => L-Lysine. meso-2,6-Diaminoheptanedioate <=> L-Lysine + CO2 (R00451, EC 4.1.1.20). Catalysed by diaminopimelate decarboxylase: lysA (LVJ80_12580).

[Further reactions]
- meso-2,6-Diaminoheptanedioate => UDP-N-acetylmuramoyl-L-alanyl-gamma-D-glutamyl-meso-2,6-diaminopimelate. ATP + UDP-N-acetylmuramoyl-L-alanyl-D-glutamate + meso-2,6-Diaminoheptanedioate <=> ADP + Orthophosphate + UDP-N-acetylmuramoyl-L-alanyl-gamma-D-glutamyl-meso-2,6-diaminopimelate (R02788, EC 6.3.2.13). Catalysed by UDP-N-acetylmuramoyl-L-alanyl-D-glutamate--2,6-diaminopimelate ligase: LVJ80_13455.
- UDP-N-acetylmuramoyl-L-alanyl-gamma-D-glutamyl-meso-2,6-diaminopimelate => UDP-N-acetylmuramoyl-L-alanyl-D-glutamyl-6-carboxy-L-lysyl-D-alanyl-D-alanine. ATP + UDP-N-acetylmuramoyl-L-alanyl-gamma-D-glutamyl-meso-2,6-diaminopimelate + D-Alanyl-D-alanine <=> ADP + Orthophosphate + UDP-N-acetylmuramoyl-L-alanyl-D-glutamyl-6-carboxy-L-lysyl-D-alanyl-D-alanine (R04617, EC 6.3.2.10). Catalysed by UDP-N-acetylmuramoyl-tripeptide--D-alanyl-D-alanine ligase: murF (LVJ80_13385).
- L-Homoserine <=> L-Aspartate 4-semialdehyde. L-Homoserine + NAD+ <=> L-Aspartate 4-semialdehyde + NADH + H+ (R01773, EC 1.1.1.3). Catalysed by homoserine dehydrogenase: LVJ80_13215.
- L-Homoserine <=> L-Aspartate 4-semialdehyde. L-Homoserine + NADP+ <=> L-Aspartate 4-semialdehyde + NADPH + H+ (R01775, EC 1.1.1.3). Catalysed by homoserine dehydrogenase: LVJ80_13215.

[Modules complete in this genome]
- Lysine biosynthesis, succinyl-DAP pathway, aspartate => lysine (M00016)
